# Lipid metabolism > glycerolipid metabolism > phosphatidylcholine biosynthesis > choline homeostasis

Organism: Marchantia polymorpha
Source: MapMan bin assignment (MapMan store resource 538)

Lipid metabolism > glycerolipid metabolism > phosphatidylcholine biosynthesis > choline homeostasis > choline kinase (1):
mapoly0005s0142

Identifier: 5.2.5.5
Parent bin: Lipid metabolism > glycerolipid metabolism > phosphatidylcholine biosynthesis
Child terms with annotated genes: Lipid metabolism > glycerolipid metabolism > phosphatidylcholine biosynthesis > choline homeostasis > choline kinase (1)
